Organism: Paludifilum halophilum. Proteins placed by automatic annotation (unreviewed entries).

Sub-pathway: iminoaspartate from L-aspartate (oxidase route)
Step 1 of 1: L-aspartate oxidase (EC 1.4.3.16). Genes: nadB (CHM34_17560, A0A235B1L7)
  L-aspartate + O2 = iminosuccinate + H2O2 [RHEA:25876]

Sub-pathway: nicotinate D-ribonucleotide from nicotinate
Step 1 of 1: nicotinate phosphoribosyltransferase (EC 6.3.4.21). Genes: CHM34_17685 (A0A235B2J3)
  5-phospho-alpha-D-ribose 1-diphosphate + nicotinate + ATP + H2O = nicotinate beta-D-ribonucleotide + ADP + phosphate + diphosphate [RHEA:36163]

Sub-pathway: quinolinate from L-kynurenine
Step 2 of 3: kynureninase (EC 3.7.1.3). Genes: kynU (CHM34_00065, A0A235BBS2)
  3-hydroxy-L-kynurenine + H2O = 3-hydroxyanthranilate + L-alanine + H(+) [RHEA:25143]
  L-kynurenine + H2O = anthranilate + L-alanine + H(+) [RHEA:16813]

Sub-pathway: quinolinate from iminoaspartate
Step 1 of 1: quinolinate synthase (EC 2.5.1.72). Genes: nadA (CHM34_17570, A0A235B1T3)
  iminosuccinate + dihydroxyacetone phosphate = quinolinate + phosphate + 2 H2O + H(+) [RHEA:25888]

Sub-pathway: nicotinate D-ribonucleotide from quinolinate
Step 1 of 1: nicotinate-nucleotide diphosphorylase (carboxylating) (EC 2.4.2.19). Genes: nadC (CHM34_17565, A0A235B1U9)
  nicotinate beta-D-ribonucleotide + CO2 + diphosphate = quinolinate + 5-phospho-alpha-D-ribose 1-diphosphate + 2 H(+) [RHEA:12733]

Sub-pathway: deamido-NAD(+) from nicotinate D-ribonucleotide
Step 1 of 1: nicotinate-nucleotide adenylyltransferase (EC 2.7.7.18). Genes: nadD (CHM34_09035, A0A235B7P6)
  nicotinate beta-D-ribonucleotide + ATP + H(+) = deamido-NAD(+) + diphosphate [RHEA:22860]

Sub-pathway: NAD(+) from deamido-NAD(+) (ammonia route)
Step 1 of 1: NAD(+) synthase (EC 6.3.1.5). Genes: nadE (CHM34_14495, A0A235B3B3)
  deamido-NAD(+) + NH4(+) + ATP = AMP + diphosphate + NAD(+) + H(+) [RHEA:21188]

Pathway: NAD(+) biosynthesis (cofactor biosynthesis) in Paludifilum halophilum.
